# Ubiquinone and other terpenoid-quinone biosynthesis - Poseidonibacter parvus
KEGG pathway alp00130
Organism: Poseidonibacter parvus (Prokaryotes > Bacteria > Campylobacterota > Poseidonibacter)
The steps and any description are KEGG's general ones. This genome's genes are matched to them by orthology.
Class: Metabolism > Metabolism of cofactors and vitamins

Ubiquinone (UQ), also called coenzyme Q, and plastoquinone (PQ) are electron carriers in oxidative phosphorylation and photosynthesis, respectively. The quinoid nucleus of ubiquinone is derived from the shikimate pathway; 4-hydroxybenzoate is directly formed from chorismate in bacteria, while it can be formed from either chorismate or tyrosine in yeast. The following biosynthesis of terpenoid moiety involves reactions of prenylation, decarboxylation, and three hydroxylations alternating with three methylations. The order of these reactions are somewhat different between bacteria and yeast. Phylloquinone (vitamin K1), menaquinone (vitamin K2), and tocopherol (vitamin E) are fat-soluble vitamins. Phylloquinone is a compound present in all photosynthetic plants serving as a cofactor for photosystem I-mediated electron transport. Menaquinone is an obligatory component of the electron-transfer pathway in bacteria.

## Menaquinone biosynthesis, modified futalosine pathway (module M00931, complete in this genome)
1) Chorismate => 3-[(1-Carboxyvinyl)oxy]benzoate. Chorismate <=> 3-[(1-Carboxyvinyl)oxy]benzoate + H2O (R10666, EC 4.2.1.151). Catalysed by chorismate dehydratase: LPB137_11725.
2) 3-[(1-Carboxyvinyl)oxy]benzoate => 6-Amino-6-deoxyfutalosine. S-Adenosyl-L-methionine + 3-[(1-Carboxyvinyl)oxy]benzoate + H2O <=> 6-Amino-6-deoxyfutalosine + L-Methionine + HCO3- (R10667, EC 2.5.1.120). Catalysed by aminodeoxyfutalosine synthase: LPB137_12420.
3) 6-Amino-6-deoxyfutalosine => Dehypoxanthine futalosine. 6-Amino-6-deoxyfutalosine + H2O <=> Dehypoxanthine futalosine + Adenine (R10668, EC 3.2.2.30). Catalysed by adenosylhomocysteine/aminodeoxyfutalosine nucleosidase: LPB137_10475.
4) Dehypoxanthine futalosine => Cyclic dehypoxanthine futalosine. Dehypoxanthine futalosine + S-Adenosyl-L-methionine <=> Cyclic dehypoxanthine futalosine + 5'-Deoxyadenosine + L-Methionine (R08588, EC 1.21.98.1). Catalysed by cyclic dehypoxanthinyl futalosine synthase: LPB137_07380.
5) Cyclic dehypoxanthine futalosine => 1,4-Dihydroxy-6-naphthoate. Cyclic dehypoxanthine futalosine <=> 1,4-Dihydroxy-6-naphthoate + Glycerone (R08589, EC 4.1.99.29). Catalysed by 5,8-dihydroxy-2-naphthoate synthase: LPB137_13335.

## Further reactions
4-Hydroxybenzoate + all-trans-Polyprenyl diphosphate => 4-Hydroxy-3-polyprenylbenzoate. all-trans-Polyprenyl diphosphate + 4-Hydroxybenzoate <=> 4-Hydroxy-3-polyprenylbenzoate + Diphosphate (R05000, EC 2.5.1.39). Catalysed by 4-hydroxybenzoate polyprenyltransferase: LPB137_00500.
2-Methoxy-6-all-trans-polyprenyl-1,4-benzoquinol => 5-Methoxy-2-methyl-3-(all-trans-polyprenyl)benzene-1,4-diol. S-Adenosyl-L-methionine + 2-Methoxy-6-all-trans-polyprenyl-1,4-benzoquinol <=> S-Adenosyl-L-homocysteine + 5-Methoxy-2-methyl-3-(all-trans-polyprenyl)benzene-1,4-diol (R09737, EC 2.1.1.201). Catalysed by demethylmenaquinone methyltransferase / 2-methoxy-6-polyprenyl-1,4-benzoquinol methylase: LPB137_03015.
Demethylmenaquinol => Menaquinol. Demethylmenaquinol + S-Adenosyl-L-methionine <=> Menaquinol + S-Adenosyl-L-homocysteine (R09736, EC 2.1.1.163). Catalysed by demethylmenaquinone methyltransferase / 2-methoxy-6-polyprenyl-1,4-benzoquinol methylase: LPB137_03015.
4-Hydroxy-3-polyprenylbenzoate => 2-Polyprenylphenol. 2-Polyprenylphenol + CO2 <=> 4-Hydroxy-3-polyprenylbenzoate (R04985, EC 4.1.1.98). Catalysed by 4-hydroxy-3-polyprenylbenzoate decarboxylase: LPB137_11935; flavin prenyltransferase: LPB137_08890.
6-Amino-6-deoxyfutalosine => Futalosine. 6-Amino-6-deoxyfutalosine + H2O <=> Futalosine + Ammonia (R10695, EC 3.5.4.40). Catalysed by aminodeoxyfutalosine deaminase: LPB137_03265.
2-Polyprenyl-6-methoxy-1,4-benzoquinone + S-Adenosyl-L-methionine <=> 2-Polyprenyl-3-methyl-6-methoxy-1,4-benzoquinone + S-Adenosyl-L-homocysteine (R08774). Catalysed by demethylmenaquinone methyltransferase / 2-methoxy-6-polyprenyl-1,4-benzoquinol methylase: LPB137_03015.

## Compounds on the reference map, across all species
L-Tyrosine; 4-Hydroxybenzoate; p-Coumaroyl-CoA; Chorismate; Geranyl diphosphate; Geranylgeranyl diphosphate; Ubiquinol; Ubiquinone; trans-Cinnamate; Homogentisate; 4-Coumarate; Menaquinone; Isochorismate; 3-(4-Hydroxyphenyl)pyruvate; Phylloquinone; alpha-Tocopherol; gamma-Tocopherol; 2-Succinylbenzoate; 4-Hydroxybenzoyl-CoA; 2-Succinylbenzoyl-CoA; Phylloquinol; 1,4-Dihydroxy-2-naphthoate; (R)-3-(4-Hydroxyphenyl)lactate; 4-(beta-D-Glucosyloxy)benzoate; all-trans-Nonaprenyl diphosphate; Phytyl diphosphate; 2-Polyprenylphenol; (1R,6R)-6-Hydroxy-2-succinylcyclohexa-2,4-diene-1-carboxylate; Menaquinol; all-trans-Polyprenyl diphosphate; 4-Hydroxy-3-polyprenylbenzoate; Vitamin K1 epoxide; Spirodilactone; Geranylhydroquinone; 2-Phytyl-1,4-naphthoquinone; delta-Tocopherol; beta-Tocopherol; alpha-Tocotrienol; beta-Tocotrienol; gamma-Tocotrienol; delta-Tocotrienol; 1,4-Dihydroxy-2-naphthoyl-CoA; 2-Methyl-6-phytylquinol; 2,3-Dimethyl-5-phytylquinol; 2-Succinyl-5-enolpyruvyl-6-hydroxy-3-cyclohexene-1-carboxylate; Plastoquinol-9; Futalosine; Dehypoxanthine futalosine; Cyclic dehypoxanthine futalosine; 1,4-Dihydroxy-6-naphthoate; Shikonin; 2-Polyprenyl-6-hydroxyphenol; 2-Polyprenyl-6-methoxyphenol; 3,4-Dihydroxy-5-polyprenylbenzoate; 3-Methoxy-4-hydroxy-5-polyprenylbenzoate; 2-Polyprenyl-3-methyl-6-methoxy-1,4-benzoquinone; 2-Polyprenyl-3-methyl-5-hydroxy-6-methoxy-1,4-benzoquinone; 2-Methyl-6-solanyl-1,4-benzoquinol; Geranyl-hydroxybenzoate; 3''-Hydroxy-geranylhydroquinone; Deoxyshikonin; Dihydroechinofuran; Dihydroshikonofuran; Demethylmenaquinol; 2-Methoxy-6-all-trans-polyprenyl-1,4-benzoquinol; 5-Methoxy-2-methyl-3-(all-trans-polyprenyl)benzene-1,4-diol; 2,3-Epoxymenaquinone; 6-Geranylgeranyl-2-methylbenzene-1,4-diol; 6-Geranylgeranyl-2,3-dimethylbenzene-1,4-diol; 3-[(1-Carboxyvinyl)oxy]benzoate; 6-Amino-6-deoxyfutalosine; Demethylphylloquinol; 3-Demethylubiquinol; 2-Carboxy-1,4-naphthoquinone

## Modules complete in this genome
Menaquinone biosynthesis, modified futalosine pathway (M00931)

## Related pathways
Oxidative phosphorylation; Phenylalanine, tyrosine and tryptophan biosynthesis; Terpenoid backbone biosynthesis
